Tetrahydrofolate interconversion in Seonamhaeicola algicola

Class: One-carbon metabolism. Proteins placed by automatic annotation (unreviewed entries).

Member: glycine hydroxymethyltransferase (EC 2.1.2.1). Genes: glyA (FUA26_00615, A0A5C7B563)
  (6R)-5,10-methylene-5,6,7,8-tetrahydrofolate + glycine + H2O = (6S)-5,6,7,8-tetrahydrofolate + L-serine [RHEA:15481]
Member: methylenetetrahydrofolate reductase (NADH) (EC 1.5.1.54); methylenetetrahydrofolate reductase [NAD(P)H] (EC 1.5.1.20). Genes: FUA26_09780 (A0A5C7AMD9)
  (6S)-5-methyl-5,6,7,8-tetrahydrofolate + NAD(+) = (6R)-5,10-methylene-5,6,7,8-tetrahydrofolate + NADH + H(+) [RHEA:19821]
Member: methylenetetrahydrofolate dehydrogenase (NADP(+)) (EC 1.5.1.5); methenyltetrahydrofolate cyclohydrolase (EC 3.5.4.9). Genes: folD (FUA26_10315, A0A5C7AVZ0)
  (6R)-5,10-methylene-5,6,7,8-tetrahydrofolate + NADP(+) = (6R)-5,10-methenyltetrahydrofolate + NADPH [RHEA:22812]
  (6R)-5,10-methenyltetrahydrofolate + H2O = (6R)-10-formyltetrahydrofolate + H(+) [RHEA:23700]
